Organism: Lentzea guizhouensis. Proteins placed by automatic annotation (unreviewed entries).

Member: ribonucleoside-diphosphate reductase (EC 1.17.4.1). Genes: BBK82_46355 (A0A1B2HX09)
  a 2'-deoxyribonucleoside 5'-diphosphate + [thioredoxin]-disulfide + H2O = a ribonucleoside 5'-diphosphate + [thioredoxin]-dithiol [RHEA:23252]

Pathway: DNA replication (genetic information processing) in Lentzea guizhouensis.
